# A6KSE9
Organism: Rattus norvegicus (translated from human by orthology)
Evidence: text mining, prediction, high-throughput screens or automatic expansion of pathway diagrams; not curated as such by hand
Identifier: A6KSE9

Text-mined or predicted regulation:
Transcription factors without a cited paper, each regulates transcription of A6KSE9: A6HTZ6, A6JL60, A6JNT8, Egr1, Jund, Max, Myc, Setdb1, Sin3a, Tfap2a, Tfap2c [ENCODE-proximal]